MapMan bin: RNA processing > pre-mRNA splicing > spliceosome assembly and disassembly > Intron-Lariat Spliceosome (ILS) complex > component STIPL
Species: Triticum dicoccoides
Database: MapMan bin assignment (PLAZA 5.0)
Identifier: 16.2.7.3.2
Parent bin: RNA processing > pre-mRNA splicing > spliceosome assembly and disassembly > Intron-Lariat Spliceosome (ILS) complex

Genes assigned to this bin (4):
- LOC119307402 (septin and tuftelin-interacting protein 1 homolog 1-like)
- TRIDC2AG020450
- TRIDC3BG017860
- TRIDC5AG007550
